A KEGG organism pathway
Organism: Corynebacterium pseudogenitalium (Prokaryotes > Bacteria > Actinomycetota > Corynebacterium)
The steps and any description are KEGG's general ones. This genome's genes are matched to them by orthology.
Only part of this genome's gene assignments is listed here.

Reactions:
2,4-Diamino-6-nitrotoluene <=> 2,4-Diamino-6-hydroxylaminotoluene (R08034, EC 1.12.99.6). Catalysed by hydrogenase large subunit: KBP54_05365; hydrogenase small subunit: KBP54_05360.

Name of this pathway: Nitrotoluene degradation - Corynebacterium pseudogenitalium
KEGG pathway cpsl00633
Class: Metabolism > Xenobiotics biodegradation and metabolism
